L-homocysteine biosynthesis in Barrientosiimonas humi

Class: Amino-acid biosynthesis. Proteins placed by automatic annotation (unreviewed entries).

Sub-pathway: L-homocysteine from S-adenosyl-L-homocysteine
Step 1 of 1: adenosylhomocysteinase (EC 3.13.2.1). Genes: ahcY (FB554_2061, A0A542XDL4)
  S-adenosyl-L-homocysteine + H2O = L-homocysteine + adenosine [RHEA:21708]
